# Oxidative phosphorylation - Halobacterium hubeiense
KEGG pathway hhb00190
Organism: Halobacterium hubeiense (Prokaryotes > Archaea > Methanobacteriota > Halobacterium)
Genes are placed on KEGG's reference pathway by orthology. The organism may not use every step.
Class: Metabolism > Energy metabolism

[Reactions]
Succinate + Quinone => Fumarate + Hydroquinone. Quinone + Succinate <=> Hydroquinone + Fumarate (R02164, EC 1.3.5.1). Catalysed by succinate dehydrogenase flavoprotein subunit: sdhA (Hhub_2484); succinate dehydrogenase iron-sulfur subunit: sdhB (Hhub_2483); succinate dehydrogenase cytochrome b subunit: sdhC (Hhub_2481); succinate dehydrogenase membrane anchor subunit: sdhD (Hhub_2482).
Ubiquinone + NADH + H+ => Ubiquinol + NAD+. Ubiquinone + NADH + H+ + 4 H+ <=> Ubiquinol + NAD+ + 4 H+ (R11945, EC 7.1.1.2). Catalysed by NADH-quinone oxidoreductase subunit A: nuoA (Hhub_1669); NADH-quinone oxidoreductase subunit B: nuoB (Hhub_1668); NADH-quinone oxidoreductase subunit H: nuoH (Hhub_1666); NADH-quinone oxidoreductase subunit I: nuoI (Hhub_1665); NADH-quinone oxidoreductase subunit J: nuoJ1 (Hhub_1664); NADH-quinone oxidoreductase subunit K: nuoK (Hhub_1662); NADH-quinone oxidoreductase subunit L: nuoL (Hhub_1661); NADH-quinone oxidoreductase subunit M: nuoM (Hhub_1660); NADH-quinone oxidoreductase subunit N: nuoN (Hhub_1659); NADH-quinone oxidoreductase subunit C/D: nuoCD (Hhub_1667).

[Other genes on the map]
ndh2 (Hhub_1731): probable NADH dehydrogenase [K03885; EC 1.6.5.9]
ndh1 (Hhub_2016): probable NADH dehydrogenase [K03885; EC 1.6.5.9]
ctaB (Hhub_1644): protoheme IX geranylgeranyltransferase [K02257; EC 2.5.1.141]
coxC1 (Hhub_1647): cox-type terminal oxidase subunit III [K02276; EC 7.1.1.9]
coxA1 (Hhub_1652): cox-type terminal oxidase subunit I [K02274; EC 7.1.1.9]
coxA2 (Hhub_2087): cox-type terminal oxidase subunit I [K02274; EC 7.1.1.9]
coxA3 (Hhub_3464): cox-type terminal oxidase subunit I [K02274; EC 7.1.1.9]
coxB1 (Hhub_1645): cox-type terminal oxidase subunit II [K02275; EC 7.1.1.9]
ctaA1 (Hhub_2955): heme A synthase [K02259; EC 1.17.99.9]
cydA (Hhub_5113): cytochrome bd ubiquinol oxidase subunit I [K00425; EC 7.1.1.7]
cydB (Hhub_5112): cytochrome bd ubiquinol oxidase subunit II [K00426; EC 7.1.1.7]
atpA (Hhub_3437): A-type ATP synthase subunit A [K02117; EC 7.1.2.2, 7.2.2.1]
atpB (Hhub_3438): A-type ATP synthase subunit B [K02118]
atpC (Hhub_3435): A-type ATP synthase subunit C [K02119]
atpD (Hhub_3441): A-type ATP synthase subunit D [K02120]
atpE (Hhub_3434): A-type ATP synthase subunit E [K02121]
atpF (Hhub_3436): A-type ATP synthase subunit F [K02122]
atpH (Hhub_3431): A-type ATP synthase subunit H [K02107]
atpI (Hhub_3432): A-type ATP synthase subunit I [K02123]
atpK (Hhub_3433): A-type ATP synthase subunit K [K02124]
ipp (Hhub_1415): inorganic pyrophosphatase [K01507; EC 3.6.1.1]

[Modules complete in this genome]
Succinate dehydrogenase, prokaryotes (M00149)
Cytochrome c oxidase, prokaryotes (M00155)
V/A-type ATPase, prokaryotes (M00159)
